EMBL GEMs Ferrimonas balearica DSM 9799: Nucleotide Salvage Pathway
Organism: Ferrimonas balearica DSM 9799
116 reactions and 77 genes.
The model file names no subsystems; reactions are grouped by the subsystem or pathway that their identifiers have in BiGG, VMH, KEGG or MetaCyc, so a group may be only a fragment of its pathway.

1. 2',3'-cyclic-nucleotide phosphodiesterase (UMP) (periplasm) (23PDE2pp), EC 3.1.4.16
   2',3'-Cyclic UMP + H2O => 3'-UMP + H+  (periplasm)
   Genes: FBAL_RS06850 [WP_013344855_1]

2. 3'-nucleotidase (UMP) (periplasm) (3NTD2pp), EC 3.1.3.6
   3'-UMP + H2O => Phosphate + Uridine  (periplasm)
   Genes: FBAL_RS06850 [WP_013344855_1]

3. 2',3'-cyclic-nucleotide phosphodiesterase (CMP) (periplasm) (23PDE4pp), EC 3.1.4.16
   2',3'-Cyclic CMP + H2O => 3'-cmp + H+  (periplasm)
   Genes: FBAL_RS06850 [WP_013344855_1]

4. 3'-nucleotidase (CMP) (periplasm) (3NTD4pp), EC 3.1.3.6
   3'-cmp + H2O => Cytidine + Phosphate  (periplasm)
   Genes: FBAL_RS06850 [WP_013344855_1]

5. 2',3'-cyclic-nucleotide phosphodiesterase (AMP) (periplasm) (23PDE7pp), EC 3.1.4.16
   2',3'-Cyclic AMP + H2O => 3'-AMP + H+  (periplasm)
   Genes: FBAL_RS06850 [WP_013344855_1]

6. 3'-nucleotidase (AMP) (periplasm) (3NTD7pp), EC 3.1.3.6
   3'-AMP + H2O => Adenosine + Phosphate  (periplasm)
   Genes: FBAL_RS06850 [WP_013344855_1]

7. 2',3'-cyclic-nucleotide phosphodiesterase (GMP) (periplasm) (23PDE9pp), EC 3.1.4.16
   2',3'-Cyclic GMP + H2O => 3'-GMP + H+  (periplasm)
   Genes: FBAL_RS06850 [WP_013344855_1]

8. 3'-nucleotidase (GMP) (periplasm) (3NTD9pp), EC 3.1.3.6
   3'-GMP + H2O => Guanosine + Phosphate  (periplasm)
   Genes: FBAL_RS06850 [WP_013344855_1]

9. Adenylate kinase (ADK1), EC 2.7.4.3
   AMP + ATP <=> 2 ADP  (cytosol)
   Genes: adk [WP_013344702_1]

10. Adentylate kinase (GTP) (ADK3), EC 2.7.4.4
   AMP + GTP <=> ADP + GDP  (cytosol)
   Genes: adk [WP_013344702_1]

11. Adenylate cyclase (ADNCYC), EC 4.6.1.1
   ATP => CAMP + Diphosphate  (cytosol)
   Genes: FBAL_RS17915 [WP_013347006_1] or FBAL_RS18845 [WP_013347193_1]

12. 3',5'-cyclic-nucleotide phosphodiesterase (PDE1), EC 3.1.4.53
   CAMP + H2O => AMP + H+  (cytosol)
   Genes: WP_013344758.1 or WP_083771192.1

13. Ap4A synthetase (AP4AS), EC 2.7.7
   2 ATP + H+ => P1,P4-Bis(5'-adenosyl) tetraphosphate + Diphosphate  (cytosol)
   Genes: lysS [WP_013344193_1]

14. Ap4A hydrolase (AP4AH), EC 3.6.1.41
   P1,P4-Bis(5'-adenosyl) tetraphosphate + H2O => 2 ADP + 2 H+  (cytosol)
   Genes: FBAL_RS09190 [WP_013345324_1] or FBAL_RS17220 [WP_013346868_1]

15. ATP amine hydrolysis (spontaneous) (ATPHs), EC 3.5.4.18
   ATP + H+ + H2O => ITP + Ammonium  (cytosol)
   Genes: none (spontaneous)

16. Adentylate kinase (ITP) (ADK4)
   AMP + ITP <=> ADP + IDP  (cytosol)
   Genes: adk [WP_013344702_1]

17. Nucleoside-triphosphatase (ITP) (NTP10), EC 3.6.1.5
   H2O + ITP => H+ + IDP + Phosphate  (cytosol)
   Genes: rsgA [WP_013344027_1] or yjjX [WP_013346832_1]

18. Nucleoside triphosphate pyrophosphorylase (itp) (NTPP9), EC 3.6.1.8
   H2O + ITP => H+ + IMP + Diphosphate  (cytosol)
   Genes: rdgB [WP_041251803_1]

19. 5'-nucleotidase (IMP) (NTD11), EC 3.1.3.5
   H2O + IMP => Inosine + Phosphate  (cytosol)
   Genes: surE [WP_013344365_1]

20. Inosine hydrolase (INSH), EC 3.2.2.8
   H2O + Inosine => Hypoxanthine + D-Ribose  (cytosol)
   Genes: FBAL_RS16660 [WP_013346759_1]

21. Hypoxanthine dehydrogenase (HXAND), EC 1.17.1.4
   H2O + Hypoxanthine + Nicotinamide adenine dinucleotide => H+ + Nicotinamide adenine dinucleotide - reduced + Xanthine  (cytosol)
   Genes: FBAL_RS18055 [WP_013347035_1] or WP_013347037.1 or WP_083771255.1

22. Purine-nucleoside phosphorylase (Xanthosine) (PUNP7), EC 2.4.2.1
   Phosphate + Xanthosine <=> Alpha-D-Ribose 1-phosphate + Xanthine  (cytosol)
   Genes: xapA [WP_013344737_1] or deoD [WP_013346362_1]

23. Purine-nucleoside phosphorylase (Adenosine) (PUNP1), EC 2.4.2.1
   Adenosine + Phosphate <=> Adenine + Alpha-D-Ribose 1-phosphate  (cytosol)
   Genes: xapA [WP_013344737_1] or deoD [WP_013346362_1]

24. Adenine deaminase (ADD), EC 3.5.4.2
   Adenine + H+ + H2O => Hypoxanthine + Ammonium  (cytosol)
   Genes: FBAL_RS00045 [WP_013343529_1] or FBAL_RS07895 [WP_013345064_1]

25. Hypoxanthine phosphoribosyltransferase (Hypoxanthine) (HXPRT), EC 2.4.2.8
   Hypoxanthine + 5-Phospho-alpha-D-ribose 1-diphosphate => IMP + Diphosphate  (cytosol)
   Genes: hpt [WP_013344104_1]

26. Purine-nucleoside phosphorylase (Inosine) (PUNP5), EC 2.4.2.15
   Inosine + Phosphate <=> Hypoxanthine + Alpha-D-Ribose 1-phosphate  (cytosol)
   Genes: xapA [WP_013344737_1] or deoD [WP_013346362_1]

27. Purine-nucleoside phosphorylase (Deoxyinosine) (PUNP6), EC 2.4.2.4
   Deoxyinosine + Phosphate <=> 2-Deoxy-D-ribose 1-phosphate + Hypoxanthine  (cytosol)
   Genes: xapA [WP_013344737_1] or deoD [WP_013346362_1]

28. Deoxyuridine phosphorylase (DURIPP), EC 2.4.2.4
   Deoxyuridine + Phosphate <=> 2-Deoxy-D-ribose 1-phosphate + Uracil  (cytosol)
   Genes: deoD [WP_013346362_1] or deoA [WP_013346364_1]

29. Purine-nucleoside phosphorylase (Deoxyadenosine) (PUNP2), EC 2.4.2.1
   Deoxyadenosine + Phosphate <=> 2-Deoxy-D-ribose 1-phosphate + Adenine  (cytosol)
   Genes: xapA [WP_013344737_1] or deoD [WP_013346362_1]

30. Purine-nucleoside phosphorylase (Deoxyguanosine) (PUNP4), EC 2.4.2.4
   Deoxyguanosine + Phosphate <=> 2-Deoxy-D-ribose 1-phosphate + Guanine  (cytosol)
   Genes: xapA [WP_013344737_1] or deoD [WP_013346362_1]

31. Thymidine phosphorylase (TMDPP), EC 2.4.2.4
   Phosphate + Thymidine <=> 2-Deoxy-D-ribose 1-phosphate + Thymine  (cytosol)
   Genes: deoA [WP_013346364_1]

32. Guanine phosphoribosyltransferase (GUAPRT), EC 2.4.2.8
   Guanine + 5-Phospho-alpha-D-ribose 1-diphosphate => GMP + Diphosphate  (cytosol)
   Genes: hpt [WP_013344104_1]

33. Guanylate kinase (GMP:ATP) (GK1), EC 2.7.4.8
   ATP + GMP <=> ADP + GDP  (cytosol)
   Genes: gmk [WP_013343632_1]

34. 5'-nucleotidase (GMP) (NTD9), EC 3.1.3.5
   GMP + H2O => Guanosine + Phosphate  (cytosol)
   Genes: surE [WP_013344365_1] or FBAL_RS06850 [WP_013344855_1]

35. Guanosine kinase (GSNK), EC 2.7.1.73
   ATP + Guanosine => ADP + GMP + H+  (cytosol)
   Genes: FBAL_RS06160 [WP_013344715_1]

36. Purine-nucleoside phosphorylase (Guanosine) (PUNP3), EC 2.4.2.15
   Guanosine + Phosphate <=> Guanine + Alpha-D-Ribose 1-phosphate  (cytosol)
   Genes: xapA [WP_013344737_1] or deoD [WP_013346362_1]

37. Pyrimidine-nucleoside phosphorylase (uracil) (PYNP2r), EC 2.4.2.3
   Phosphate + Uridine <=> Alpha-D-Ribose 1-phosphate + Uracil  (cytosol)
   Genes: WP_041251349.1

38. Uracil phosphoribosyltransferase (UPPRT), EC 2.4.2.9
   5-Phospho-alpha-D-ribose 1-diphosphate + Uracil => Diphosphate + UMP  (cytosol)
   Genes: upp [WP_013344770_1]

39. 5'-nucleotidase (UMP) (NTD2), EC 3.1.3.5
   H2O + UMP => Phosphate + Uridine  (cytosol)
   Genes: surE [WP_013344365_1] or yjjG [WP_013344820_1] or FBAL_RS06850 [WP_013344855_1] or FBAL_RS10365 [WP_013345546_1]

40. Uridine kinase (GTP:Uridine) (URIK2), EC 2.7.1.48
   GTP + Uridine => GDP + H+ + UMP  (cytosol)
   Genes: udk [WP_013345367_1]

41. UMP kinase (UMPK), EC 2.7.4.4
   ATP + UMP <=> ADP + UDP  (cytosol)
   Genes: pyrH [WP_013344469_1] or cmk [WP_013345448_1]

42. Adenine phosphoribosyltransferase (ADPT), EC 2.4.2.8
   Adenine + 5-Phospho-alpha-D-ribose 1-diphosphate => AMP + Diphosphate  (cytosol)
   Genes: apt [WP_013344695_1]

43. Xanthine dehydrogenase (XAND), EC 1.17.1.4
   H2O + Nicotinamide adenine dinucleotide + Xanthine => H+ + Nicotinamide adenine dinucleotide - reduced + Urate  (cytosol)
   Genes: FBAL_RS18055 [WP_013347035_1] or WP_013347037.1 or WP_083771255.1

44. Xanthine phosphoribosyltransferase (XPPT), EC 2.4.2.8
   5-Phospho-alpha-D-ribose 1-diphosphate + Xanthine => Diphosphate + Xanthosine 5'-phosphate  (cytosol)
   Genes: FBAL_RS14000 [WP_013346236_1]

45. 5'-nucleotidase (XMP) (NTD10), EC 3.1.3.5
   H2O + Xanthosine 5'-phosphate => Phosphate + Xanthosine  (cytosol)
   Genes: surE [WP_013344365_1] or FBAL_RS06850 [WP_013344855_1]

46. Xanthosine hydrolase (XTSNH), EC 3.2.2.1
   H2O + Xanthosine => D-Ribose + Xanthine  (cytosol)
   Genes: FBAL_RS16660 [WP_013346759_1]

47. Insosine kinase (INSK), EC 2.7.1.73
   ATP + Inosine => ADP + H+ + IMP  (cytosol)
   Genes: FBAL_RS06160 [WP_013344715_1]

48. Cytosine deaminase (CSND), EC 3.5.4.1
   Cytosine + H+ + H2O => Ammonium + Uracil  (cytosol)
   Genes: FBAL_RS11020 [WP_013345682_1] or tadA [WP_013346210_1]

49. Cytidylate kinase (CMP) (CYTK1), EC 2.7.4.25
   ATP + CMP <=> ADP + CDP  (cytosol)
   Genes: cmk [WP_013345448_1]

50. Nucleoside-diphosphate kinase (ATP:CDP) (NDPK3), EC 2.7.4.6
   ATP + CDP <=> ADP + CTP  (cytosol)
   Genes: adk [WP_013344702_1] or ndk [WP_013346260_1]

51. Nucleoside-triphosphatase (CTP) (NTP5), EC 3.6.1.5
   CTP + H2O => CDP + H+ + Phosphate  (cytosol)
   Genes: rsgA [WP_013344027_1]

52. Ribonucleoside-diphosphate reductase (CDP) (RNDR3), EC 1.17.4.1
   CDP + Reduced thioredoxin => DCDP + H2O + Oxidized thioredoxin  (cytosol)
   Genes: trxA [WP_013347066_1] or (nrdA [WP_013345455_1] and nrdB [WP_013345456_1]) or (FBAL_RS06090 [WP_013344701_1] and nrdA [WP_013345455_1] and nrdB [WP_013345456_1]) or (FBAL_RS08425 [WP_013345174_1] and nrdA [WP_013345455_1] and nrdB [WP_013345456_1]) or (nrdA [WP_013345455_1] and nrdB [WP_013345456_1] and trxA [WP_013347066_1])

53. Cytidylate kinase (dCMP) (CYTK2), EC 2.7.4.25
   ATP + DCMP <=> ADP + DCDP  (cytosol)
   Genes: cmk [WP_013345448_1]

54. Nucleoside-diphosphate kinase (ATP:dCDP) (NDPK7), EC 2.7.4.6
   ATP + DCDP <=> ADP + DCTP  (cytosol)
   Genes: adk [WP_013344702_1] or ndk [WP_013346260_1]

55. DCTP deaminase (DCTPD), EC 3.5.4.13
   DCTP + H+ + H2O => DUTP + Ammonium  (cytosol)
   Genes: dcd [WP_013345368_1]

56. DUTP diphosphatase (DUTPDP), EC 3.6.1.23
   DUTP + H2O => DUMP + H+ + Diphosphate  (cytosol)
   Genes: dut [WP_013343650_1]

57. 5'-nucleotidase (dUMP) (NTD1), EC 3.1.3.89
   DUMP + H2O => Deoxyuridine + Phosphate  (cytosol)
   Genes: surE [WP_013344365_1] or yjjG [WP_013344820_1] or FBAL_RS06850 [WP_013344855_1] or yfbR [WP_013345882_1]

58. Deoxyuridine kinase (ATP:Deoxyuridine) (DURIK1), EC 2.7.1.21
   ATP + Deoxyuridine => ADP + DUMP + H+  (cytosol)
   Genes: FBAL_RS05090 [WP_013344498_1]

59. Thymidylate synthase (TMDS), EC 2.1.1.45
   DUMP + 5,10-Methylenetetrahydrofolate => 7,8-Dihydrofolate + DTMP  (cytosol)
   Genes: FBAL_RS03695 [WP_013344234_1] or FBAL_RS09935 [WP_013345459_1]

60. DTMP kinase (DTMPK), EC 2.7.4.9
   ATP + DTMP <=> ADP + DTDP  (cytosol)
   Genes: tmk [WP_013345371_1]

61. Nucleoside-diphosphate kinase (ATP:dTDP) (NDPK4), EC 2.7.4.6
   ATP + DTDP <=> ADP + DTTP  (cytosol)
   Genes: adk [WP_013344702_1] or ndk [WP_013346260_1]

62. Nucleoside triphosphate pyrophosphorylase (dttp) (NTPP7), EC 3.6.1.19
   DTTP + H2O => DTMP + H+ + Diphosphate  (cytosol)
   Genes: WP_013344358.1

63. 5'-nucleotidase (dTMP) (NTD5), EC 3.1.3.89
   DTMP + H2O => Phosphate + Thymidine  (cytosol)
   Genes: surE [WP_013344365_1] or yjjG [WP_013344820_1] or FBAL_RS06850 [WP_013344855_1] or yfbR [WP_013345882_1]

64. Thymidine kinase (ATP:thymidine) (TMDK1), EC 2.7.1.21
   ATP + Thymidine => ADP + DTMP + H+  (cytosol)
   Genes: FBAL_RS05090 [WP_013344498_1]

65. Uridylate kinase (dUMP) (URIDK2r), EC 2.7.4.9
   ATP + DUMP <=> ADP + DUDP  (cytosol)
   Genes: pyrH [WP_013344469_1]

66. Nucleoside-diphosphate kinase (ATP:dUDP) (NDPK6), EC 2.7.4.6
   ATP + DUDP <=> ADP + DUTP  (cytosol)
   Genes: adk [WP_013344702_1] or ndk [WP_013346260_1]

67. Nucleoside triphosphate pyrophosphorylase (dctp) (NTPP3), EC 3.6.1.65
   DCTP + H2O => DCMP + H+ + Diphosphate  (cytosol)
   Genes: WP_013344358.1 or WP_083771154.1

68. 5'-nucleotidase (dCMP) (NTD3), EC 3.1.3.89
   DCMP + H2O => Deoxycytidine + Phosphate  (cytosol)
   Genes: surE [WP_013344365_1] or FBAL_RS06850 [WP_013344855_1] or yfbR [WP_013345882_1]

69. Deoxycytidine deaminase (DCYTD), EC 3.5.4.5
   Deoxycytidine + H+ + H2O => Deoxyuridine + Ammonium  (cytosol)
   Genes: cdd [WP_013344911_1]

70. Nucleoside triphosphate pyrophosphorylase (ctp) (NTPP4), EC 3.6.1.8
   CTP + H2O => CMP + H+ + Diphosphate  (cytosol)
   Genes: WP_013344358.1 or WP_083771154.1

71. Ribonucleoside triphosphate reductase  CTP (RNTR3), EC 1.17.4.2
   CTP + Reduced thioredoxin => DCTP + H2O + Oxidized thioredoxin  (cytosol)
   Genes: FBAL_RS03470 [WP_013344190_1] or nrdD [WP_013345329_1]

72. Ribonucleoside-triphosphate reductase (CTP) (flavodoxin) (RNTR3c)
   CTP + Flavodoxin (reduced) - obsolete => DCTP + H2O + Flavodoxin (oxidized) - obsolete  (cytosol)
   Genes: (nrdD [WP_013345329_1] and fldA [WP_013345879_1]) or (FBAL_RS03510 [WP_013344198_1] and nrdD [WP_013345329_1] and nrdG [WP_013345330_1] and fldA [WP_013345879_1])

73. Ribonucleoside-triphosphate reductase (CTP) (flavodoxin) (RNTR3c2)
   CTP + 2 Flavodoxin reduced + 2 H+ => DCTP + 2 Flavodoxin semi oxidized + H2O  (cytosol)
   Genes: (nrdD [WP_013345329_1] and fldA [WP_013345879_1]) or (FBAL_RS03510 [WP_013344198_1] and nrdD [WP_013345329_1] and nrdG [WP_013345330_1] and fldA [WP_013345879_1])

74. Diguanylate cyclase (DGUNC)
   2 GTP => 2 Diphosphate + Cyclic diguanosine monophosphate  (cytosol)
   Genes: FBAL_RS00515 [WP_013343616_1] or FBAL_RS01840 [WP_013343868_1] or FBAL_RS01845 [WP_013343869_1] or FBAL_RS03215 [WP_013344137_1] or FBAL_RS19490 [WP_013344400_1] or FBAL_RS05495 [WP_013344580_1] or FBAL_RS07495 [WP_013344982_1] or FBAL_RS11375 [WP_013345743_1] or FBAL_RS13505 [WP_013346134_1] or FBAL_RS14380 [WP_013346314_1] or FBAL_RS16765 [WP_013346780_1] or FBAL_RS18695 [WP_013347163_1] or FBAL_RS19750 [WP_013347217_1] or WP_083771136.1

75. GTP amine hydrolysis (spontaneous) (GTPHs)
   GTP + H+ + H2O => Ammonium + XTP  (cytosol)
   Genes: none (spontaneous)

76. Nucleoside triphosphate pyrophosphorylase (xtp) (NTPP11), EC 3.6.1.66
   H2O + XTP => H+ + Diphosphate + Xanthosine 5'-phosphate  (cytosol)
   Genes: rdgB [WP_041251803_1]

77. Linear diguanylate phosphodiesterase (LDGUNPD)
   H2O + 5-Phosphoguanylyl(3->5)guanosine => 2 GMP + H+  (cytosol)

78. Nucleoside-diphosphate kinase (ATP:GDP) (NDPK1), EC 2.7.4.6
   ATP + GDP <=> ADP + GTP  (cytosol)
   Genes: adk [WP_013344702_1] or ndk [WP_013346260_1]

79. Nucleoside-diphosphate kinase (ATP:UDP) (NDPK2), EC 2.7.4.6
   ATP + UDP <=> ADP + UTP  (cytosol)
   Genes: adk [WP_013344702_1] or ndk [WP_013346260_1]

80. Nucleoside triphosphate pyrophosphorylase (utp) (NTPP8), EC 3.6.1.8
   H2O + UTP => H+ + Diphosphate + UMP  (cytosol)
   Genes: WP_013344358.1

81. Ribonucleoside triphosphate reductase  UTP (RNTR4), EC 1.17.4.2
   Reduced thioredoxin + UTP => DUTP + H2O + Oxidized thioredoxin  (cytosol)
   Genes: FBAL_RS03470 [WP_013344190_1] or nrdD [WP_013345329_1]

82. Ribonucleoside-triphosphate reductase (UTP) (flavodoxin) (RNTR4c)
   UTP + Flavodoxin (reduced) - obsolete => DUTP + H2O + Flavodoxin (oxidized) - obsolete  (cytosol)
   Genes: (nrdD [WP_013345329_1] and fldA [WP_013345879_1]) or (FBAL_RS03510 [WP_013344198_1] and nrdD [WP_013345329_1] and nrdG [WP_013345330_1] and fldA [WP_013345879_1])

83. Ribonucleoside-triphosphate reductase (UTP) (flavodoxin) (RNTR4c2)
   2 Flavodoxin reduced + 2 H+ + UTP => DUTP + 2 Flavodoxin semi oxidized + H2O  (cytosol)
   Genes: (nrdD [WP_013345329_1] and fldA [WP_013345879_1]) or (FBAL_RS03510 [WP_013344198_1] and nrdD [WP_013345329_1] and nrdG [WP_013345330_1] and fldA [WP_013345879_1])

84. Nicotinate-nucleotide adenylyltransferase (NNATr), EC 2.7.7.18
   ATP + H+ + Nicotinate D-ribonucleotide <=> Deamino-NAD+ + Diphosphate  (cytosol)
   Genes: nadD [WP_013344337_1]

85. 5'-nucleotidase (CMP) (NTD4), EC 3.1.3.91
   CMP + H2O => Cytidine + Phosphate  (cytosol)
   Genes: surE [WP_013344365_1] or FBAL_RS06850 [WP_013344855_1] or FBAL_RS10365 [WP_013345546_1]

86. Cytidine deaminase (CYTD), EC 3.5.4.5
   Cytidine + H+ + H2O => Ammonium + Uridine  (cytosol)
   Genes: cdd [WP_013344911_1]

87. Cytidine kinase (GTP) (CYTDK2), EC 2.7.1.48
   Cytidine + GTP => CMP + GDP + H+  (cytosol)
   Genes: udk [WP_013345367_1]

88. 5'-nucleotidase (AMP) (NTD7), EC 3.1.3.5
   AMP + H2O => Adenosine + Phosphate  (cytosol)
   Genes: surE [WP_013344365_1] or FBAL_RS06850 [WP_013344855_1]

89. Adenosine deaminase (ADA), EC 3.5.4.4
   Adenosine + H+ + H2O => Inosine + Ammonium  (cytosol)
   Genes: add [WP_013345690_1] or FBAL_RS16020 [WP_013346631_1]

90. Adenosine kinase (ADNK1), EC 2.7.1.74
   Adenosine + ATP => ADP + AMP + H+  (cytosol)
   Genes: adk [WP_013344702_1]

91. Nucleoside-triphosphatase (GTP) (NTP3), EC 3.6.5.6
   GTP + H2O => GDP + H+ + Phosphate  (cytosol)
   Genes: rsgA [WP_013344027_1]

92. Nucleoside triphosphate pyrophosphorylase (gtp) (NTPP2), EC 3.6.1.8
   GTP + H2O => GMP + H+ + Diphosphate  (cytosol)
   Genes: WP_013343876.1 or WP_013344358.1

93. Nucleoside triphosphate pyrophosphorylase (atp) (NTPP6), EC 3.6.1.8
   ATP + H2O => AMP + H+ + Diphosphate  (cytosol)
   Genes: WP_013344358.1

94. Nucleoside triphosphate tripolyhydrolase (NTPTP2)
   GTP + H2O => Guanosine + Inorganic triphosphate  (cytosol)
   Genes: FBAL_RS12115 [WP_013345883_1]

95. Ribonucleoside-diphosphate reductase (ADP) (RNDR1), EC 1.17.4.1
   ADP + Reduced thioredoxin => DADP + H2O + Oxidized thioredoxin  (cytosol)
   Genes: trxA [WP_013347066_1] or (nrdA [WP_013345455_1] and nrdB [WP_013345456_1]) or (FBAL_RS06090 [WP_013344701_1] and nrdA [WP_013345455_1] and nrdB [WP_013345456_1]) or (FBAL_RS08425 [WP_013345174_1] and nrdA [WP_013345455_1] and nrdB [WP_013345456_1]) or (nrdA [WP_013345455_1] and nrdB [WP_013345456_1] and trxA [WP_013347066_1])

96. Deoxyadenylate kinase (DADK), EC 2.7.4.3
   ATP + DAMP <=> ADP + DADP  (cytosol)
   Genes: adk [WP_013344702_1] or FBAL_RS16705 [WP_013346768_1]

97. Nucleoside-diphosphate kinase (ATP:dADP) (NDPK8), EC 2.7.4.6
   ATP + DADP <=> ADP + DATP  (cytosol)
   Genes: adk [WP_013344702_1] or ndk [WP_013346260_1]

98. DATP amine hydrolysis (spontaneous) (DATPHs)
   DATP + H+ + H2O => DITP + Ammonium  (cytosol)
   Genes: none (spontaneous)

99. Nucleoside triphosphate pyrophosphorylase (ditp) (NTPP10), EC 3.6.1.66
   DITP + H2O => DIMP + H+ + Diphosphate  (cytosol)
   Genes: rdgB [WP_041251803_1]

100. 5'-nucleotidase (dIMP) (NTD12)
   DIMP + H2O => Deoxyinosine + Phosphate  (cytosol)
   Genes: surE [WP_013344365_1] or yfbR [WP_013345882_1]

101. Nucleoside triphosphate pyrophosphorylase (datp) (NTPP5), EC 3.6.1.19
   DATP + H2O => DAMP + H+ + Diphosphate  (cytosol)
   Genes: WP_013344358.1

102. 5'-nucleotidase (dAMP) (NTD6), EC 3.1.3.89
   DAMP + H2O => Deoxyadenosine + Phosphate  (cytosol)
   Genes: surE [WP_013344365_1] or FBAL_RS06850 [WP_013344855_1] or yfbR [WP_013345882_1]

103. Deoxyadenosine deaminase (DADA), EC 3.5.4.4
   Deoxyadenosine + H+ + H2O => Deoxyinosine + Ammonium  (cytosol)
   Genes: add [WP_013345690_1] or FBAL_RS16020 [WP_013346631_1]

104. Ribonucleoside-diphosphate reductase (GDP) (RNDR2), EC 1.17.4.1
   GDP + Reduced thioredoxin => DGDP + H2O + Oxidized thioredoxin  (cytosol)
   Genes: trxA [WP_013347066_1] or (nrdA [WP_013345455_1] and nrdB [WP_013345456_1]) or (FBAL_RS06090 [WP_013344701_1] and nrdA [WP_013345455_1] and nrdB [WP_013345456_1]) or (FBAL_RS08425 [WP_013345174_1] and nrdA [WP_013345455_1] and nrdB [WP_013345456_1]) or (nrdA [WP_013345455_1] and nrdB [WP_013345456_1] and trxA [WP_013347066_1])

105. Deoxyguanylate kinase (dGMP:ATP) (DGK1), EC 2.7.4.8
   ATP + DGMP <=> ADP + DGDP  (cytosol)
   Genes: gmk [WP_013343632_1]

106. Nucleoside-diphosphate kinase (ATP:dGDP) (NDPK5), EC 2.7.4.6
   ATP + DGDP <=> ADP + DGTP  (cytosol)
   Genes: adk [WP_013344702_1] or ndk [WP_013346260_1]

107. Nucleoside triphosphate pyrophosphorylase (dgtp) (NTPP1), EC 3.6.1.19
   DGTP + H2O => DGMP + H+ + Diphosphate  (cytosol)
   Genes: WP_013343876.1 or WP_013344358.1

108. 5'-nucleotidase (dGMP) (NTD8), EC 3.1.3.89
   DGMP + H2O => Deoxyguanosine + Phosphate  (cytosol)
   Genes: surE [WP_013344365_1] or FBAL_RS06850 [WP_013344855_1] or yfbR [WP_013345882_1]

109. Nucleoside triphosphate tripolyhydrolase (NTPTP1), EC 3.1.5.1
   DGTP + H2O => Deoxyguanosine + Inorganic triphosphate  (cytosol)
   Genes: FBAL_RS12115 [WP_013345883_1]

110. Ribonucleoside-diphosphate reductase (UDP) (RNDR4), EC 1.17.4.1
   Reduced thioredoxin + UDP => DUDP + H2O + Oxidized thioredoxin  (cytosol)
   Genes: trxA [WP_013347066_1] or (nrdA [WP_013345455_1] and nrdB [WP_013345456_1]) or (FBAL_RS06090 [WP_013344701_1] and nrdA [WP_013345455_1] and nrdB [WP_013345456_1]) or (FBAL_RS08425 [WP_013345174_1] and nrdA [WP_013345455_1] and nrdB [WP_013345456_1]) or (nrdA [WP_013345455_1] and nrdB [WP_013345456_1] and trxA [WP_013347066_1])

111. Ribonucleoside triphosphate reductase  ATP (RNTR1), EC 1.17.4.2
   ATP + Reduced thioredoxin => DATP + H2O + Oxidized thioredoxin  (cytosol)
   Genes: FBAL_RS03470 [WP_013344190_1] or nrdD [WP_013345329_1]

112. Ribonucleoside-triphosphate reductase (ATP) (flavodoxin) (RNTR1c)
   ATP + Flavodoxin (reduced) - obsolete => DATP + H2O + Flavodoxin (oxidized) - obsolete  (cytosol)
   Genes: (nrdD [WP_013345329_1] and fldA [WP_013345879_1]) or (FBAL_RS03510 [WP_013344198_1] and nrdD [WP_013345329_1] and nrdG [WP_013345330_1] and fldA [WP_013345879_1])

113. Ribonucleoside-triphosphate reductase (ATP) (flavodoxin) (RNTR1c2)
   ATP + 2 Flavodoxin reduced + 2 H+ => DATP + 2 Flavodoxin semi oxidized + H2O  (cytosol)
   Genes: (nrdD [WP_013345329_1] and fldA [WP_013345879_1]) or (FBAL_RS03510 [WP_013344198_1] and nrdD [WP_013345329_1] and nrdG [WP_013345330_1] and fldA [WP_013345879_1])

114. Ribonucleoside triphosphate reductase  GTP (RNTR2), EC 1.17.4.2
   GTP + Reduced thioredoxin => DGTP + H2O + Oxidized thioredoxin  (cytosol)
   Genes: FBAL_RS03470 [WP_013344190_1] or nrdD [WP_013345329_1]

115. Ribonucleoside-triphosphate reductase (GTP) (flavodoxin) (RNTR2c)
   GTP + Flavodoxin (reduced) - obsolete => DGTP + H2O + Flavodoxin (oxidized) - obsolete  (cytosol)
   Genes: (nrdD [WP_013345329_1] and fldA [WP_013345879_1]) or (FBAL_RS03510 [WP_013344198_1] and nrdD [WP_013345329_1] and nrdG [WP_013345330_1] and fldA [WP_013345879_1])

116. Ribonucleoside-triphosphate reductase (GTP) (flavodoxin) (RNTR2c2)
   2 Flavodoxin reduced + GTP + 2 H+ => DGTP + 2 Flavodoxin semi oxidized + H2O  (cytosol)
   Genes: (nrdD [WP_013345329_1] and fldA [WP_013345879_1]) or (FBAL_RS03510 [WP_013344198_1] and nrdD [WP_013345329_1] and nrdG [WP_013345330_1] and fldA [WP_013345879_1])